Phosphatidylethanolamine biosynthesis in Ferrimonas lipolytica

Class: Phospholipid metabolism. Proteins placed by automatic annotation (unreviewed entries).

Sub-pathway: phosphatidylethanolamine from CDP-diacylglycerol
Step 2 of 2: phosphatidylserine decarboxylase (EC 4.1.1.65). Genes: psd (HER31_18080, A0A6H1UMD4)
  a 1,2-diacyl-sn-glycero-3-phospho-L-serine + H(+) = a 1,2-diacyl-sn-glycero-3-phosphoethanolamine + CO2 [RHEA:20828]
